[NiFe] hydrogenase maturation in Flagellimonas zhangzhouensis

Class: Protein modification. Proteins placed by automatic annotation (unreviewed entries).

Member. Genes: SAMN04487892_0177 (A0A1H2QE34)
  C-terminal L-cysteinyl-[HypE protein] + carbamoyl phosphate + ATP + H2O = C-terminal S-carboxamide-L-cysteinyl-[HypE protein] + AMP + phosphate + diphosphate + H(+) [RHEA:55636]
